L-lysine biosynthesis via DAP pathway in Mycobacterium fragae

Class: Amino-acid biosynthesis. Proteins placed by automatic annotation (unreviewed entries).

Sub-pathway: (S)-tetrahydrodipicolinate from L-aspartate
Step 1 of 4: aspartate kinase (EC 2.7.2.4). Genes: AWC06_06885 (A0A1X1V5E2)
  L-aspartate + ATP = 4-phospho-L-aspartate + ADP [RHEA:23776]
Step 2 of 4: aspartate-semialdehyde dehydrogenase (EC 1.2.1.11). Genes: asd (AWC06_06890, A0A1X1V5R5)
  L-aspartate 4-semialdehyde + phosphate + NADP(+) = 4-phospho-L-aspartate + NADPH + H(+) [RHEA:24284]
Step 3 of 4: 4-hydroxy-tetrahydrodipicolinate synthase (EC 4.3.3.7). Genes: dapA (AWC06_12560, A0A1X1UWL3)
  L-aspartate 4-semialdehyde + pyruvate = (2S,4S)-4-hydroxy-2,3,4,5-tetrahydrodipicolinate + H2O + H(+) [RHEA:34171]
Step 4 of 4: 4-hydroxy-tetrahydrodipicolinate reductase (EC 1.17.1.8). Genes: dapB (AWC06_12650, A0A1X1UWN9)
  (S)-2,3,4,5-tetrahydrodipicolinate + NAD(+) + H2O = (2S,4S)-4-hydroxy-2,3,4,5-tetrahydrodipicolinate + NADH + H(+) [RHEA:35323]
  (S)-2,3,4,5-tetrahydrodipicolinate + NADP(+) + H2O = (2S,4S)-4-hydroxy-2,3,4,5-tetrahydrodipicolinate + NADPH + H(+) [RHEA:35331]

Sub-pathway: LL-2,6-diaminopimelate from (S)-tetrahydrodipicolinate (succinylase route)
Step 1 of 3: 2,3,4,5-tetrahydropyridine-2,6-dicarboxylate N-succinyltransferase (EC 2.3.1.117). Genes: dapD (AWC06_06045, A0A1X1V6S3)
  (S)-2,3,4,5-tetrahydrodipicolinate + succinyl-CoA + H2O = (S)-2-succinylamino-6-oxoheptanedioate + CoA [RHEA:17325]

Sub-pathway: DL-2,6-diaminopimelate from LL-2,6-diaminopimelate
Step 1 of 1: diaminopimelate epimerase (EC 5.1.1.7). Genes: dapF (AWC06_12420, A0A1X1UWJ8)
  (2S,6S)-2,6-diaminopimelate = meso-2,6-diaminopimelate [RHEA:15393]

Sub-pathway: L-lysine from DL-2,6-diaminopimelate
Step 1 of 1: diaminopimelate decarboxylase (EC 4.1.1.20). Genes: lysA (AWC06_09585, A0A1X1V3J3), lysA (AWC06_06510, A0A1X1V6J9)
  meso-2,6-diaminopimelate + H(+) = L-lysine + CO2 [RHEA:15101]
